Organism: Pteruthius melanotis. Proteins placed by automatic annotation (unreviewed entries).

Member: L-serine-phosphatidylethanolamine phosphatidyltransferase (EC 2.7.8.29). Genes: Ptdss1_0 (PTEMEL_R07444, A0A852MWG2)
  a 1,2-diacyl-sn-glycero-3-phosphoethanolamine + L-serine = a 1,2-diacyl-sn-glycero-3-phospho-L-serine + ethanolamine [RHEA:27606]
  a 1,2-diacyl-sn-glycero-3-phosphocholine + L-serine = a 1,2-diacyl-sn-glycero-3-phospho-L-serine + choline [RHEA:45088]

Pathway: phosphatidylserine biosynthesis (phospholipid metabolism) in Pteruthius melanotis.
